Pathway: Arginine biosynthesis - Phyllobacterium meliloti
KEGG pathway pmel00220
Organism: Phyllobacterium meliloti (Prokaryotes > Bacteria > Alphaproteobacteria > Phyllobacterium)
Derived from the reference map by orthology, which does not show that the pathway is active here.
Only part of this genome's gene assignments is listed here.
Class: Metabolism > Amino acid metabolism

[Urea cycle (module M00029, partly present)]
(1) Ammonia => Carbamoyl phosphate. Reaction R00149.
(2) Carbamoyl phosphate + L-Ornithine => L-Citrulline. Carbamoyl phosphate + L-Ornithine <=> Orthophosphate + L-Citrulline (R01398, EC 2.1.3.3). Catalysed by ornithine carbamoyltransferase: argF (LLE53_012030).
(3) L-Citrulline + L-Aspartate => N-(L-Arginino)succinate. Reaction R01954.
(4) N-(L-Arginino)succinate => L-Arginine + Fumarate. N-(L-Arginino)succinate <=> Fumarate + L-Arginine (R01086, EC 4.3.2.1). Catalysed by argininosuccinate lyase: argH (LLE53_014140), argH (LLE53_017810).
(5) L-Arginine => L-Ornithine + Urea. L-Arginine + H2O <=> L-Ornithine + Urea (R00551, EC 3.5.3.1). Catalysed by arginase: rocF (LLE53_006885).

[Further reactions]
- N-Acetyl-L-glutamate => N-Acetyl-L-glutamate 5-phosphate. ATP + N-Acetyl-L-glutamate <=> ADP + N-Acetyl-L-glutamate 5-phosphate (R02649, EC 2.7.2.8). Catalysed by acetylglutamate kinase: argB (LLE53_012910).
- N-Acetyl-L-glutamate 5-phosphate => N-Acetyl-L-glutamate 5-semialdehyde. N-Acetyl-L-glutamate 5-semialdehyde + Orthophosphate + NADP+ <=> N-Acetyl-L-glutamate 5-phosphate + NADPH + H+ (R03443, EC 1.2.1.38). Catalysed by N-acetyl-gamma-glutamyl-phosphate reductase: argC (LLE53_007790).
- L-Glutamine => Carbamoyl phosphate. 2 ATP + L-Glutamine + HCO3- + H2O <=> 2 ADP + Orthophosphate + L-Glutamate + Carbamoyl phosphate (R00575, EC 6.3.5.5). Catalysed by carbamoyl-phosphate synthase large subunit: carB (LLE53_001545); carbamoyl-phosphate synthase small subunit: carA (LLE53_001585).
- L-Glutamate <=> Ammonia. L-Glutamate + NAD+ + H2O <=> 2-Oxoglutarate + Ammonia + NADH + H+ (R00243, EC 1.4.1.2). Catalysed by glutamate dehydrogenase: LLE53_016030.
- L-Glutamine => Ammonia. L-Glutamine + H2O <=> L-Glutamate + Ammonia (R00256, EC 3.5.1.2, 6.3.5.5). Catalysed by glutaminase: LLE53_003625; carbamoyl-phosphate synthase large subunit: carB; carbamoyl-phosphate synthase small subunit: carA; phosphoribosylformylglycinamidine synthase subunit PurQ / glutaminase: purQ (LLE53_003690).
- Urea => Ammonia + HCO3-. Urea + 2 H2O <=> HCO3- + 2 Ammonia (R13420, EC 3.5.1.5). Catalysed by urease subunit alpha: ureC (LLE53_011720); urease subunit beta: LLE53_011710.

[Modules complete in this genome]
- Ornithine biosynthesis, glutamate => ornithine (M00028)
